# Coenzyme metabolism > chlorophyll metabolism > chlorophyll biosynthesis > de novo phytyl-diphosphate biosynthesis > geranylgeranyl reductase (CHLP)

Organism: Physcomitrium patens
Source: MapMan bin assignment (MapMan store resource 542)

Genes assigned to this bin (3):
- pp3c19_14000v3.1
- pp3c18_5520v3.1
- pp3c22_17810v3.1

Identifier: 7.13.1.8.1
Parent bin: Coenzyme metabolism > chlorophyll metabolism > chlorophyll biosynthesis > de novo phytyl-diphosphate biosynthesis
